Thiamine diphosphate biosynthesis in Syntrophothermus lipocalidus DSM 12680

Class: Cofactor biosynthesis. Proteins placed by automatic annotation (unreviewed entries).

Sub-pathway: 4-methyl-5-(2-phosphoethyl)-thiazole from 5-(2-hydroxyethyl)-4-methylthiazole
Step 1 of 1: hydroxyethylthiazole kinase (EC 2.7.1.50). Genes: thiM (Slip_1464, D7CNE2)
  5-(2-hydroxyethyl)-4-methylthiazole + ATP = 4-methyl-5-(2-phosphooxyethyl)-thiazole + ADP + H(+) [RHEA:24212]

Sub-pathway: thiamine phosphate from 4-amino-2-methyl-5-diphosphomethylpyrimidine and 4-methyl-5-(2-phosphoethyl)-thiazole
Step 1 of 1: thiamine phosphate synthase (EC 2.5.1.3). Genes: thiE (Slip_0243, D7CJE1)
  2-[(2R,5Z)-2-carboxy-4-methylthiazol-5(2H)-ylidene]ethyl phosphate + 4-amino-2-methyl-5-(diphosphooxymethyl)pyrimidine + 2 H(+) = thiamine phosphate + CO2 + diphosphate [RHEA:47844]
  2-(2-carboxy-4-methylthiazol-5-yl)ethyl phosphate + 4-amino-2-methyl-5-(diphosphooxymethyl)pyrimidine + 2 H(+) = thiamine phosphate + CO2 + diphosphate [RHEA:47848]
  4-methyl-5-(2-phosphooxyethyl)-thiazole + 4-amino-2-methyl-5-(diphosphooxymethyl)pyrimidine + H(+) = thiamine phosphate + diphosphate [RHEA:22328]

Sub-pathway: thiamine diphosphate from thiamine phosphate
Step 1 of 1: thiamine-phosphate kinase (EC 2.7.4.16). Genes: thiL (Slip_1465, D7CNE3)
  thiamine phosphate + ATP = thiamine diphosphate + ADP [RHEA:15913]

Not placed at a step:
Member: phosphomethylpyrimidine synthase (EC 4.1.99.17). Genes: thiC (Slip_0244, D7CJE2)
  5-amino-1-(5-phospho-beta-D-ribosyl)imidazole + S-adenosyl-L-methionine = 4-amino-2-methyl-5-(phosphooxymethyl)pyrimidine + CO + 5'-deoxyadenosine + formate + L-methionine + 3 H(+) [RHEA:24840]
